2608999.3 (emmamglass/ProbioticsAndWomensHealth): Pyruvate metabolism
Organism: Cupriavidus cauae
17 reactions and 41 genes.
The model file names no subsystems; reactions are grouped by the subsystem or pathway that their identifiers have in BiGG, VMH, KEGG or MetaCyc, so a group may be only a fragment of its pathway.
Identifiers like cgd:CR3_2743 are KEGG genes, often of other species, which seem to stand in for this genome's matching genes.

- (R)-S-Lactoylglutathione + H2O <-> GSH + D-Lactate + H+ in the cytosol. Glyoxalase Ii (EC 3.1.2.6), encoded by cgd:CR3_2743 or mpd:MCP_2530 or cpau:EHF44_11735 or blr:BRLA_c041140 or chk:D4L85_12225 or psee:FRP1_23030.
- (R)-S-Lactoylglutathione <-> GSH + 2-Oxopropanal in the cytosol. (R)-S-Lactoylglutathione methylglyoxal-lyase (isomerizing) (EC 4.4.1.5), encoded by cti:RALTA_A0473 or bme:BMEI0164 or scu:SCE1572_01350 or geo:Geob_0934 or pjd:Pjdr2_2871 or maqu:Maq22A_c05260 or cps:CPS_1846 or bacq:DOE78_01265 or bme:BMEII0415 or aqt:FN924_13645 or err:DVR09_14035 or sna:Snas_4569 or hti:HTIA_2056.
- 2-Oxopropanal + H2O -> H+ + D-Lactate in the cytosol. (R)-Lactate Hydro-Lyase (EC 4.2.1.130), encoded by amyc:CU254_23335.
- 2 Cytochrome c3+ + D-Lactate <-> Pyruvate + 2 H+ + 2 Cytochrome c2+ in the cytosol. (R)-Lactate:ferricytochrome-c 2-oxidoreductase (EC 1.1.2.4), encoded by cgd:CR3_2278 or rle:RL0959.
- Pyruvate + H2O + ATP -> Phosphoenolpyruvate + Phosphate + AMP + 3 H+ in the cytosol. ATP:pyruvate, water phosphotransferase (EC 2.7.9.2), encoded by gvi:glr2690 or cgd:CR3_1174.
- H2O + CO2 + Phosphoenolpyruvate <-> Phosphate + Oxaloacetate + H+ in the cytosol. Phosphoenolpyruvate Carboxylase (EC 4.1.1.31), encoded by cbw:RR42_m3240.
- FAD + L-Malate <-> Oxaloacetate + FADH2 in the cytosol. (S)-Malate:(acceptor) oxidoreductase (EC 1.1.5.4), encoded by acad:UA74_05540 or acti:UA75_05545.
- NTP + Pyruvate <-> NDP + Phosphoenolpyruvate + H+ in the cytosol. NTP:pyruvate O2-phosphotransferase (EC 2.7.1.40), encoded by cgd:CR3_2109 or cbw:RR42_m4039.
- NAD + L-Malate <-> NADH + CO2 + Pyruvate in the cytosol. 'malic' enzyme (EC 1.1.1.38, 1.1.1.39), encoded by cyi:CBM981_0512.
- NADP + L-Malate <-> NADPH + CO2 + Pyruvate in the cytosol. Malate Dehydrogenase (Oxaloacetate Decarboxylating) (Nadp+) (EC 1.1.1.40), encoded by cgd:CR3_2338 or cuh:BJN34_05275.
- D-Lactaldehyde + NAD <-> NADH + H+ + 2-Oxopropanal in the cytosol. D-Lactaldehyde Dehydrogenase (EC 1.1.1.21, 1.1.1.78, 1.1.1.79), encoded by cgd:CR3_0092.
- H2O + Acetylphosphate -> Phosphate + Acetate + H+ in the cytosol. Acylphosphatase (EC 3.6.1.7), encoded by cnc:CNE_1c32620.
- ATP + Acetate -> Acetyl adenylate + PPi in the cytosol. ATP:acetate adenylyltransferase (EC 6.2.1.1), encoded by cgd:CR3_1824 or azz:DEW08_02685 or azl:AZL_a02490 or cpau:EHF44_17080.
- CoA + Acetyl adenylate <-> AMP + Acetyl-CoA + H+ in the cytosol. Acetyl Adenylate:Coa Acetyltransferase (EC 6.2.1.1), encoded by cgd:CR3_1824 or azz:DEW08_02685 or azl:AZL_a02490 or cpau:EHF44_17080.
- H2O + Acetyl-CoA + Glyoxalate -> CoA + H+ + L-Malate in the cytosol. Malate Synthase (EC 2.3.3.9, 4.1.3.2), encoded by cgd:CR3_1126.
- Acetyl-CoA + Propionate <-> Acetate + Propionyl-CoA in the cytosol. Acetyl-CoA:propanoate CoA-transferase (EC 2.8.3.1), encoded by cgd:CR3_1948.
- H2O + NAD + L-Lactaldehyde <-> NADH + 2 H+ + L-Lactate in the cytosol. (S)-lactaldehyde:NAD+ oxidoreductase (EC 1.2.1.-, 1.2.1.21, 1.2.1.22), encoded by mmg:MTBMA_c13630.

Genes: gvi:glr2690, cgd:CR3_1174, cyi:CBM981_0512, cgd:CR3_2743, mpd:MCP_2530, cpau:EHF44_11735, blr:BRLA_c041140, chk:D4L85_12225, psee:FRP1_23030, cgd:CR3_1126, amyc:CU254_23335, cti:RALTA_A0473, bme:BMEI0164, scu:SCE1572_01350, geo:Geob_0934, pjd:Pjdr2_2871, maqu:Maq22A_c05260, cps:CPS_1846, bacq:DOE78_01265, bme:BMEII0415, aqt:FN924_13645, err:DVR09_14035, sna:Snas_4569, hti:HTIA_2056, cbw:RR42_m3240, cgd:CR3_2109, cbw:RR42_m4039, acad:UA74_05540, acti:UA75_05545, cnc:CNE_1c32620, cgd:CR3_1824, azz:DEW08_02685, azl:AZL_a02490, cpau:EHF44_17080, cgd:CR3_1948, cgd:CR3_2338, cuh:BJN34_05275, cgd:CR3_2278, rle:RL0959, mmg:MTBMA_c13630, cgd:CR3_0092